Chlorella Ohadii GEM (fayazsoleymani/c_ohadii_GEM): betaxanthin biosynthesis (via dopaxanthin)
Organism: Chlorella ohadii
3 reactions.
The model file names no subsystems; reactions are grouped by the subsystem or pathway that their identifiers have in BiGG, VMH, KEGG or MetaCyc, so a group may be only a fragment of its pathway.

reaction | equation | compartment | EC | gene rule | PMID
R08825 | betalamate + L-tyrosine → portulacaxanthin II + H2O + H+ | cytoplasm | - | - | -
R08827 | betalamate + L-dopa → dopaxanthin + H2O + H+ | cytoplasm | - | - | -
R08829 | dopaxanthin quinone + H+ → betanidin | cytoplasm | - | - | -